DUMP biosynthesis in Bartonella bovis 91-4

Class: Pyrimidine metabolism. Proteins placed by automatic annotation (unreviewed entries).

Sub-pathway: dUMP from dCTP (dUTP route)
Step 2 of 2: dUTP diphosphatase (EC 3.6.1.23). Genes: dut (BBbe_11830, N6V8T1)
  dUTP + H2O = dUMP + diphosphate + H(+) [RHEA:10248]
